Organism: Tepidimonas sediminis. Proteins placed by automatic annotation (unreviewed entries).

Sub-pathway: 1-deoxy-D-xylulose 5-phosphate from D-glyceraldehyde 3-phosphate and pyruvate
Step 1 of 1: 1-deoxy-D-xylulose-5-phosphate synthase (EC 2.2.1.7). Genes: dxs (Tsedi_00031, A0A554WUF3)
  D-glyceraldehyde 3-phosphate + pyruvate + H(+) = 1-deoxy-D-xylulose 5-phosphate + CO2 [RHEA:12605]

Pathway: 1-deoxy-D-xylulose 5-phosphate biosynthesis (metabolic intermediate biosynthesis) in Tepidimonas sediminis.
